# Pyruvate metabolism - Thermosphaera chiliense
KEGG pathway tcs00620
Organism: Thermosphaera chiliense (Prokaryotes > Archaea > Thermoproteota > Thermosphaera)
The steps and any description are KEGG's general ones. This genome's genes are matched to them by orthology.
Only part of this genome's gene assignments is listed here.
Class: Metabolism > Carbohydrate metabolism

Reactions
- Enzyme N6-(dihydrolipoyl)lysine <=> Enzyme N6-(lipoyl)lysine. Enzyme N6-(dihydrolipoyl)lysine + NAD+ <=> Enzyme N6-(lipoyl)lysine + NADH + H+ (R07618, EC 1.8.1.4). Catalysed by dihydrolipoyl dehydrogenase: lpdA (IMZ38_05510).
- Phosphoenolpyruvate => Pyruvate. ATP + Pyruvate <=> ADP + Phosphoenolpyruvate (R00200, EC 2.7.1.40). Catalysed by pyruvate kinase: pyk (IMZ38_01365).
- Acetate <=> Acetyl-CoA. ATP + Acetate + CoA <=> ADP + Acetyl-CoA + Orthophosphate (R00229, EC 6.2.1.13). Catalysed by acetate---CoA ligase (ADP-forming) subunit beta: IMZ38_05865.
- Acetyl-CoA => Acetoacetyl-CoA. 2 Acetyl-CoA <=> CoA + Acetoacetyl-CoA (R00238, EC 2.3.1.9). Catalysed by acetyl-CoA C-acetyltransferase: IMZ38_05460.
- Acetyl-CoA => Malonyl-CoA. ATP + Acetyl-CoA + HCO3- <=> ADP + Orthophosphate + Malonyl-CoA (R00742, EC 6.4.1.2). Catalysed by acetyl-CoA carboxylase, biotin carboxylase subunit: IMZ38_04850.
- Phosphoenolpyruvate => Pyruvate. Nucleoside triphosphate + Pyruvate <=> NDP + Phosphoenolpyruvate (R02320, EC 2.7.1.40). Catalysed by pyruvate kinase: pyk.
